Pathway: Efferocytosis - Gambusia affinis (western mosquitofish)
KEGG pathway gaf04148
Organism: Gambusia affinis (western mosquitofish) (Eukaryotes > Animals > Fishes > other Teleostei)
Projected from a reference pathway through KEGG orthologs, so not all of it need apply to this organism.
Class: Cellular Processes > Transport and catabolism

## Interactions and regulation (reference wiring, genes placed by orthology)
* Key: -> activation, -| inhibition, => induced expression, =| repressed expression, --- binding, -+- dissociation, ..> indirect effect, -/- lost interaction, ... state change.
* casp3a/122837161 [CASP3] -> xkr9 group (xkr9, xkr6b, xkr6a, xkr7b, xkr7a, xkr4)
* casp3a/122837161 [CASP3] -| atp8a2 group (atp8a2, atp8a1, atp11a, atp11c, atp11b, 122839287 [ATP11])
* xkr9 group --- bsg
* xkr9 group ... Phosphatidylserine
* Phosphatidylserine --- mfge8b/122841579 [MFGE8]; gas6; adgrb1a/122843431 [ADGRB1]; stab1/stab2
* mfge8b/122841579 [MFGE8] --- itgav
* itgav --- itgb5/122821917 [ITGB3]/122823267 [ITGB3]
* itgb5/122821917 [ITGB3]/122823267 [ITGB3] --- ptk2aa/122831778 [PTK2]
* ptk2aa/122831778 [PTK2] phosphorylates bcar1
* bcar1 --- crkl/crk/122845411 [CRK]
* crkl/crk/122845411 [CRK] -> dock1 (binding/association)
* dock1 -> 122822057 [RAC1] group (122822057 [RAC1], 122823718 [RAC1], 122823719 [RAC1], 122823720 [RAC1], 122823722 [RAC1])
* 122822057 [RAC1] group -> abca1b group (abca1b, abca7, 122820345 [ABCA1], 122829792 [ABCA1])
* gas6 --- mertka; 122832865 [AXL]; tyro3
* mertka -> mapk3/mapk1 (indirect effect)
* mapk3/mapk1 => ptgs2b; atp2a1 group (atp2a1, atp2a1l, atp2a2a, atp2a3, atp2a2b, si:dkey-28b4.8) (indirect effect)
* ptgs2b -> Prostaglandin E2 (indirect effect)
* Prostaglandin E2 -> ptger2a group (ptger2a, ptger4c, ptger4b, 122827662 [PTGER4], 122827664 [PTGER4], 122827665 [PTGER4], 122827666 [PTGER4], 122827667 [PTGER4], 122827668 [PTGER4], 122827669 [PTGER4], 122838135 [PTGER4])
* ptger2a group -> creb1b/122827165 [CREB1] (indirect effect)
* creb1b/122827165 [CREB1] => tgfb1a
* atp2a1 group -| camk2b2 group (camk2b2, camk2d1, camk2b1, camk2d2, camk2g2, camk2a, 122823381 [CAMK2]) (indirect effect)
* camk2b2 group phosphorylates mapk11 group (mapk11, mapk13, mapk14b, mapk12a, mapk14a, zgc:171775, 122826510 [P38])
* mapk11 group phosphorylates mapkapk2a
* mapkapk2a ... alox5a (phosphorylation)
* 122832865 [AXL] --- elmo1
* elmo1 --- dock1
* tyro3 --- elmo1
* adgrb1a/122843431 [ADGRB1] --- elmo1
* stab1/stab2 --- gulp1a/122836825 [GULP1]
* gulp1a/122836825 [GULP1] -> 122822057 [RAC1] group
* atp8a2 group --- cdc50c group (cdc50c, tmem30b, 122825564 [TMEM30], 122845868 [TMEM30])
* atp8a2 group ... Phosphatidylserine
* ATP --- p2ry2.1 group (p2ry2.1, 122835247 [P2RY2], 122833304 [P2RY6], 122832457 [P2RY12])
* UTP --- p2ry2.1 group
* Sphingosine 1-phosphate --- s1pr1
* s1pr1 -> nfatc2a group (nfatc2a, nfatc1, nfatc3a, nfatc4, 122833416 [NFATC2], 122831773 [NFATC1], 122835198 [NFATC3])
* nfatc2a group => hif1al/hif1aa/arnt
* hif1al/hif1aa/arnt => epoa
* epoa --- epor
* epor -> jak2b/jak2a
* jak2b/jak2a phosphorylates mapk3/mapk1
* mapk3/mapk1 -> cebpb
* cebpb => pparg
* pparg --- rxrbb/rxraa
* pparg => mertka; gas6; mfge8b/122841579 [MFGE8]; cd36
* thbs1b/122846573 [THBS1] --- cd36
* cd36 -> map2k1/map2k2a (indirect effect)
* map2k1/map2k2a phosphorylates mapk3/mapk1
* ano6 group (ano6, ano3, ano5b, ano5a, 122826287 [ANO4]) ... Phosphatidylserine
* calr/calr3b --- lrp1ab/122834483 [LRP1]; 122834760 [C1QA]/122834762 [C1QB]/122834761 [C1QG]
* 122834760 [C1QA]/122834762 [C1QB]/122834761 [C1QG] --- lrp1ab/122834483 [LRP1]; scarf1
* lrp1ab/122834483 [LRP1] --- gulp1a/122836825 [GULP1]
* scarf1 --- gulp1a/122836825 [GULP1]
* pecam1a/pecam1b --- pecam1a/pecam1b
* pecam1a/pecam1b -> ptpn6
* adam17b group (adam17b, adam17a, adam10a, adam9b, adam9a, 122835335 [ADAM10], si:ch1073-396h14.1) -| mertka
* megf11/122819351 [MEGF10_11]/122824061 [MEGF10_11] --- 122834760 [C1QA]/122834762 [C1QB]/122834761 [C1QG]; gulp1a/122836825 [GULP1]
* rab5ab group (rab5ab, rab5b, rab5c, 122843641 [RAB5A], 122822824 [RAB5C]) --- tgfbrap1 group (tgfbrap1, vps8, vps11, vps16, vps18, vps33a)
* S-Adenosyl-L-methionine -> dnmt3ab/122825118 [DNMT3]
* dnmt3ab/122825118 [DNMT3] -| dusp4 group (dusp4, dusp16, dusp2, dusp5, dusp7, dusp8a, si:ch211-195b15.8, 122830244 [DUSP2S]) (indirect effect)
* dusp4 group -| mapk3/mapk1
* NAD+ -> sirt1
* sirt1 -> pbx1a/122838489 [PBX1]
* pbx1a/122838489 [PBX1] => il10
* slc66a1 ... L-Arginine
* vps11 group (vps11, vps16, vps18, vps33a, vps39, vps41) --- si:dkey-13a21.4/122834376 [RAB7A]/122834694 [RAB7A]
* lipf -> nr1h3; ppardb/pparg
* nr1h3 => abca1b group; tgfb1a
* pla2g15 -> ppardb/pparg

## Genes
* 122836257: cytochrome b-c1 complex subunit Rieske, mitochondrial-like [K00411; EC 7.1.1.8]
* uqcrfs1 (122846824): cytochrome b-c1 complex subunit Rieske, mitochondrial [K00411; EC 7.1.1.8]
* alox5a (122843057): polyunsaturated fatty acid 5-lipoxygenase [K00461; EC 1.13.11.34]
* lipf (122822909): gastric triacylglycerol lipase isoform X1 [K01052; EC 3.1.1.13]
* 122832182: caspase a-like isoform X1 [K01370; EC 3.4.22.36]
* 122832183: caspase a-like [K01370; EC 3.4.22.36]
* 122833093: caspase a-like [K01370; EC 3.4.22.36]
* arg1 (122823041): arginase-1 [K01476; EC 3.5.3.1]
* arg2 (122845849): arginase-2, mitochondrial [K01476; EC 3.5.3.1]
* odc1 (122845617): ornithine decarboxylase [K01581; EC 4.1.1.17]
* casp3a (122830167): caspase-3a [K02187; EC 3.4.22.56]
* 122837161: caspase-3-like isoform X1 [K02187; EC 3.4.22.56]
* 122834760: collagen alpha-1(X) chain-like [K03986]
* 122834762: complement C1q subcomponent subunit B-like [K03987]
* 122834761: complement C1q subcomponent subunit C-like [K03988]
* ptger2a (122827308): prostaglandin E receptor 2a (subtype EP2) [K04259]
* 122827662: prostaglandin E2 receptor EP4 subtype-like [K04261]
* 122827664: prostaglandin E2 receptor EP4 subtype-like [K04261]
* 122827665: prostaglandin E2 receptor EP4 subtype-like [K04261]
* 122827666: prostaglandin E2 receptor EP4 subtype-like [K04261]
* 122827667: prostaglandin E2 receptor EP4 subtype-like [K04261]
* 122827668: prostaglandin E2 receptor EP4 subtype-like [K04261]
* 122827669: prostaglandin E2 receptor EP4 subtype-like [K04261]
* 122838135: prostaglandin E2 receptor EP4 subtype-like [K04261]
* ptger4c (122840535): prostaglandin E receptor 4 (subtype EP4) c isoform X1 [K04261]
* ptger4b (122847210): prostaglandin E receptor 4 (subtype EP4) b [K04261]
* p2ry2.1 (122832372): P2Y purinoceptor 2 isoform X1 [K04269]
* 122835247: P2Y purinoceptor 2-like [K04269]
* 122833304: P2Y purinoceptor 3 [K04272]
* s1pr1 (122838558): sphingosine 1-phosphate receptor 1 [K04288]
* 122832457: P2Y purinoceptor 12-like [K04298]
* map2k1 (122835026): dual specificity mitogen-activated protein kinase kinase 1 [K04368; EC 2.7.12.2]
* map2k2a (122839029): dual specificity mitogen-activated protein kinase kinase 2a [K04369; EC 2.7.12.2]
* mapk3 (122821961): mitogen-activated protein kinase 3 [K04371; EC 2.7.11.24]
* mapk1 (122828763): mitogen-activated protein kinase 1 [K04371; EC 2.7.11.24]
* 122822057: ras-related C3 botulinum toxin substrate 1 [K04392]
* 122823718: rho-related protein rac1A-like isoform X1 [K04392]
* 122823719: ras-related C3 botulinum toxin substrate 1-like [K04392]
* 122823720: ras-related C3 botulinum toxin substrate 1-like [K04392]
* 122823722: ras-related C3 botulinum toxin substrate 1-like [K04392]
* casp17 (122819312): caspase-3 [K04397; EC 3.4.22.60]
* casp7 (122823254): caspase-7 [K04397; EC 3.4.22.60]
* crkl (122819530): C-crk adapter molecule crk [K04438]
* crk (122832221): C-crk adapter molecule crk [K04438]
* 122845411: C-crk adapter molecule crk [K04438]
* zgc:171775 (122826436): STKc_p38 domain-containing protein [K04441; EC 2.7.11.24]
* mapk11 (122826508): mitogen-activated protein kinase 11 [K04441; EC 2.7.11.24]
* 122826510: mitogen-activated protein kinase 12-like [K04441; EC 2.7.11.24]
* mapk13 (122827801): mitogen-activated protein kinase 13 [K04441; EC 2.7.11.24]
* mapk14b (122834749): mitogen-activated protein kinase 14B isoform X1 [K04441; EC 2.7.11.24]
* mapk12a (122835819): mitogen-activated protein kinase 12 [K04441; EC 2.7.11.24]
* mapk14a (122837287): mitogen-activated protein kinase 14A isoform X1 [K04441; EC 2.7.11.24]
* mapkapk2a (122833449): MAP kinase-activated protein kinase 2 [K04443; EC 2.7.11.1]
* 122831773: nuclear factor of activated T-cells, cytoplasmic 1-like isoform X1 [K04446]
* nfatc1 (122843587): nuclear factor of activated T-cells, cytoplasmic 1 [K04446]
* jak2b (122828843): tyrosine-protein kinase JAK2 [K04447; EC 2.7.10.2]
* jak2a (122846948): tyrosine-protein kinase JAK2a [K04447; EC 2.7.10.2]
* dusp4 (122819548): dual specificity protein phosphatase 4 [K04459; EC 3.1.3.16, 3.1.3.48]
* si:ch211-195b15.8 (122821252): uncharacterized protein si:ch211-195b15.8 [K04459; EC 3.1.3.16, 3.1.3.48]
* dusp16 (122826759): dual specificity protein phosphatase 16 [K04459; EC 3.1.3.16, 3.1.3.48]
* dusp2 (122826816): dual specificity protein phosphatase 2 [K04459; EC 3.1.3.16, 3.1.3.48]
* dusp5 (122829753): dual specificity protein phosphatase 5 [K04459; EC 3.1.3.16, 3.1.3.48]
* 122830244: dual specificity protein phosphatase 7-like [K04459; EC 3.1.3.16, 3.1.3.48]
* dusp7 (122834061): dual specificity protein phosphatase 7 [K04459; EC 3.1.3.16, 3.1.3.48]
* dusp8a (122835226): dual specificity protein phosphatase 8a isoform X1 [K04459; EC 3.1.3.16, 3.1.3.48]
* ppardb (122837396): peroxisome proliferator-activated receptor delta b [K04504]
* camk2b2 (122819288): calcium/calmodulin-dependent protein kinase type II subunit beta isoform X1 [K04515; EC 2.7.11.17]
* camk2d1 (122819998): calcium/calmodulin-dependent protein kinase type II delta 1 chain isoform X1 [K04515; EC 2.7.11.17]
* 122823381: calcium/calmodulin-dependent protein kinase type II subunit gamma isoform X1 [K04515; EC 2.7.11.17]
* camk2b1 (122828221): calcium/calmodulin-dependent protein kinase (CaM kinase) II beta 1 isoform X1 [K04515; EC 2.7.11.17]
* camk2d2 (122828909): calcium/calmodulin-dependent protein kinase type II delta 2 chain isoform X1 [K04515; EC 2.7.11.17]
* camk2g2 (122842113): calcium/calmodulin-dependent protein kinase type II subunit gamma isoform X1 [K04515; EC 2.7.11.17]
* camk2a (122844803): calcium/calmodulin-dependent protein kinase type II subunit alpha [K04515; EC 2.7.11.17]
* lrp1ab (122828460): low-density lipoprotein receptor-related protein 1 [K04550]
* 122834483: low-density lipoprotein receptor-related protein 1-like isoform X1 [K04550]
* adgrb1a (122830915): adhesion G protein-coupled receptor B1 isoform X1 [K04596]
* 122843431: adhesion G protein-coupled receptor B1-like isoform X1 [K04596]
* 122822302: sphingosine kinase 1 [K04718; EC 2.7.1.91]
* 122830248: sphingosine kinase 1-like [K04718; EC 2.7.1.91]
* sphk2 (122830556): sphingosine kinase 2 [K04718; EC 2.7.1.91]
* epor (122821416): erythropoietin receptor isoform X1 [K05079]
* 122832865: LOW QUALITY PROTEIN: tyrosine-protein kinase receptor UFO [K05115; EC 2.7.10.1]
* tyro3 (122846052): tyrosine-protein kinase receptor TYRO3 [K05116; EC 2.7.10.1]
* mertka (122842895): tyrosine-protein kinase Mer [K05117; EC 2.7.10.1]
* epoa (122820046): erythropoietin [K05437]
* il10 (122833800): interleukin 10 [K05443]
* gas6 (122846916): growth arrest-specific 6 [K05464]
* 122820345: ATP-binding cassette, subfamily A (ABC1), member 1 [K05641]
* 122829792: ATP-binding cassette, subfamily A (ABC1), member 1 [K05641]
* abca1b (122836776): ATP-binding cassette, subfamily A (ABC1), member 1 [K05641]
* abca7 (122839091): ATP-binding cassette, subfamily A (ABC1), member 1 [K05641]
* ptpn6 (122831001): tyrosine-protein phosphatase non-receptor type 6 isoform X1 [K05697; EC 3.1.3.48]
* 122831778: focal adhesion kinase 1-like isoform X1 [K05725; EC 2.7.10.2]
* ptk2aa (122843807): protein tyrosine kinase 2aa isoform X1 [K05725; EC 2.7.10.2]
* bcar1 (122835222): breast cancer anti-estrogen resistance 1 [K05726]
* atp2a1 (122822330): sarcoplasmic/endoplasmic reticulum calcium ATPase 1 isoform X1 [K05853; EC 7.2.2.10]
* atp2a1l (122823535): ATPase sarcoplasmic/endoplasmic reticulum Ca2+ transporting 1, like isoform X1 [K05853; EC 7.2.2.10]
* atp2a2a (122828823): sarcoplasmic/endoplasmic reticulum calcium ATPase 2 isoform X1 [K05853; EC 7.2.2.10]
* si:dkey-28b4.8 (122829523): sarcoplasmic/endoplasmic reticulum calcium ATPase 2 [K05853; EC 7.2.2.10]
* atp2a3 (122845250): sarcoplasmic/endoplasmic reticulum calcium ATPase 1 isoform X1 [K05853; EC 7.2.2.10]
* atp2a2b (122847089): sarcoplasmic/endoplasmic reticulum calcium ATPase 2b isoform X1 [K05853; EC 7.2.2.10]
* 122827165: cyclic AMP-responsive element-binding protein 1-like isoform X1 [K05870]
* creb1b (122840450): cyclic AMP-responsive element-binding protein 1b [K05870]
* adam17b (122825649): disintegrin and metalloproteinase domain-containing protein 17 isoform X1 [K06059; EC 3.4.24.86]
* adam17a (122846679): disintegrin and metalloproteinase domain-containing protein 17a isoform X1 [K06059; EC 3.4.24.86]
* pla2g15 (122835882): group XV phospholipase A2 [K06129; EC 3.1.1.5]
* cd36 (122826037): platelet glycoprotein 4 [K06259]
* pecam1a (122822316): platelet/endothelial cell adhesion molecule [K06471]
* pecam1b (122829063): platelet/endothelial cell adhesion molecule [K06471]
* itgav (122839798): integrin alpha-V [K06487]
* 122821917: integrin beta-3-like [K06493]
* 122823267: integrin beta-3-like isoform X1 [K06493]
* bsg (122838999): basigin isoform X1 [K06535]
* itgb5 (122839492): integrin beta-5 [K06588]
* 122835335: disintegrin and metalloproteinase domain-containing protein 10-like [K06704; EC 3.4.24.81]
* si:ch1073-396h14.1 (122838502): disintegrin and metalloproteinase domain-containing protein 10 isoform X1 [K06704; EC 3.4.24.81]
* adam10a (122843708): disintegrin and metalloproteinase domain-containing protein 10 [K06704; EC 3.4.24.81]
* adam9b (122823309): disintegrin and metalloproteinase domain-containing protein 9 isoform X1 [K06834; EC 3.4.24.-]
* adam9a (122828583): disintegrin and metalloproteinase domain-containing protein 9 isoform X1 [K06834; EC 3.4.24.-]
* ptpn11a (122819708): tyrosine-protein phosphatase non-receptor type 11 [K07293; EC 3.1.3.48]
* ptpn11b (122831403): tyrosine-protein phosphatase non-receptor type 11b [K07293; EC 3.1.3.48]
* slc2a1b (122833463): MFS transporter, SP family, solute carrier family 2 (facilitated glucose transporter), member 1 [K07299]
* slc2a1c (122846119): MFS transporter, SP family, solute carrier family 2 (facilitated glucose transporter), member 1 [K07299]
* rab14l (122819485): RAB14, member RAS oncogene family, like [K07881]
* 122828571: ras-related protein Rab-14-like [K07881]
* rab5ab (122830625): RAB5A, member RAS oncogene family, b [K07887]
* 122843641: ras-related protein Rab-5A [K07887]
* rab5b (122839516): ras-related protein Rab-5B [K07888]
* rab5c (122822047): ras-related protein Rab-5C [K07889]
* 122822824: ras-related protein Rab-5C-like [K07889]
* si:dkey-13a21.4 (122833875): ras-related protein rab7 isoform X1 [K07897; EC 3.6.5.2]
* 122834376: ras-related protein rab7-like [K07897; EC 3.6.5.2]
* 122834694: ras-related protein rab7 [K07897; EC 3.6.5.2]
* calr (122838972): calreticulin [K08057]
* calr3b (122841566): calreticulin 3b [K08057]
* slc16a1a (122833500): monocarboxylate transporter 1a [K08179]
* 122835342: monocarboxylate transporter 1-like [K08179]
* hif1al (122832878): hypoxia inducible factor 1 subunit alpha, like [K08268]
* hif1aa (122845788): hypoxia inducible factor 1 subunit alpha a [K08268]
* si:dkey-165a24.9 (122820250): probable G-protein coupled receptor 132 [K08426]
* gpr132b (122825591): probable G-protein coupled receptor 132b [K08426]
* rxrbb (122831414): retinoic acid receptor RXR-beta-B isoform X1 [K08524]
* rxraa (122846935): retinoic acid receptor RXR-alpha-A isoform X1 [K08524]
* pparg (122834758): peroxisome proliferator-activated receptor gamma isoform X1 [K08530]
* nr1h3 (122845880): oxysterols receptor LXR-alpha [K08536]
* cpt1a2b (122821356): carnitine O-palmitoyltransferase 1, liver isoform [K08765; EC 2.3.1.21]
* 122823594: carnitine O-palmitoyltransferase 1, liver isoform-like isoform X1 [K08765; EC 2.3.1.21]
* cpt1ab (122834965): carnitine O-palmitoyltransferase 1, liver isoform isoform X1 [K08765; EC 2.3.1.21]
* cpt1b (122835457): carnitine O-palmitoyltransferase 1, muscle isoform isoform X1 [K08765; EC 2.3.1.21]
* arnt (122830573): aryl hydrocarbon receptor nuclear translocator isoform X1 [K09097]
* 122838489: pre-B-cell leukemia transcription factor 1-like isoform X1 [K09355]
* pbx1a (122841222): pre-B-cell leukemia homeobox 1a isoform X1 [K09355]
* cebpb (122838743): CCAAT/enhancer-binding protein beta [K10048]
* ch25h (122822928): cholesterol 25-hydroxylase-like protein [K10223; EC 1.14.99.38]
* ch25hl3 (122828451): cholesterol 25-hydroxylase-like protein [K10223; EC 1.14.99.38]
* ch25hl1.2 (122835305): cholesterol 25-hydroxylase-like protein 1, member 2 [K10223; EC 1.14.99.38]
* ch25hl1.1 (122835307): cholesterol 25-hydroxylase-like protein 1, member 1 [K10223; EC 1.14.99.38]
* ch25hl2 (122847290): cholesterol 25-hydroxylase-like protein 2 [K10223; EC 1.14.99.38]
* sirt1 (122842255): NAD-dependent protein deacetylase sirtuin-1 [K11411; EC 2.3.1.286]
* ptgs2b (122838735): prostaglandin G/H synthase 2 [K11987; EC 1.14.99.1]
* elmo1 (122843693): engulfment and cell motility protein 1 [K12366]
* sgk1 (122825024): serine/threonine-protein kinase Sgk1 isoform X1 [K13302; EC 2.7.11.1]
* sgk2b (122830830): serine/threonine-protein kinase Sgk2b [K13302; EC 2.7.11.1]
* si:ch211-195b13.1 (122843312): STKc_SGK domain-containing protein [K13302; EC 2.7.11.1]
* tgfb1a (122832892): transforming growth factor beta-1 [K13375]
* dock1 (122823794): dedicator of cytokinesis protein 1 isoform X1 [K13708]
* atp8a2 (122824694): phospholipid-transporting ATPase IB isoform X1 [K14802; EC 7.6.2.1]
* atp8a1 (122837468): phospholipid-transporting ATPase IA [K14802; EC 7.6.2.1]
* pla2g6 (122829972): LOW QUALITY PROTEIN: 85/88 kDa calcium-independent phospholipase A2 [K16343; EC 3.1.1.4]
* thbs1b (122824890): thrombospondin-1 [K16857]
* 122846573: thrombospondin-1-like [K16857]
* mfge8b (122835589): milk fat globule EGF and factor V/VIII domain containing b [K17253]
* 122841579: EGF-like repeat and discoidin I-like domain-containing protein 3 isoform X1 [K17253]
* nfatc2a (122833174): nuclear factor of activated T-cells, cytoplasmic 2 isoform X1 [K17332]
* 122833416: nuclear factor of activated T-cells, cytoplasmic 2-like [K17332]
* nfatc3a (122825085): nuclear factor of activated T-cells, cytoplasmic 3 isoform X1 [K17333]
* 122835198: nuclear factor of activated T-cells, cytoplasmic 3-like [K17333]
* nfatc4 (122840921): nuclear factor of activated T-cells, cytoplasmic 4 isoform X1 [K17334]
* 122825118: DNA (cytosine-5)-methyltransferase 3A-like isoform X1 [K17398; EC 2.1.1.37]
* dnmt3ab (122845960): DNA (cytosine-5)-methyltransferase 3A isoform X1 [K17398; EC 2.1.1.37]
* stab2 (122826470): stabilin-2 [K19013]
* stab1 (122833834): stabilin-1 [K19020]
* ano5b (122822138): anoctamin-5 [K19480]
* ano5a (122835367): anoctamin-5 [K19480]
* ano3 (122835365): anoctamin-3 [K19498]
* 122826287: anoctamin-4 [K19499]
* ano6 (122826560): anoctamin-6 [K19500]
* tgfbrap1 (122843938): transforming growth factor-beta receptor-associated protein 1 homolog [K20177]
* vps8 (122842160): vacuolar protein sorting-associated protein 8 homolog isoform X1 [K20178]
* vps11 (122844998): vacuolar protein sorting-associated protein 11 homolog [K20179]
* vps16 (122827051): vacuolar protein sorting-associated protein 16 homolog [K20180]
* vps18 (122824939): vacuolar protein sorting-associated protein 18 homolog [K20181]
* vps33a (122827869): vacuolar protein sorting-associated protein 33A [K20182]
* vps39 (122846083): vam6/Vps39-like protein [K20183]
* vps41 (122824069): vacuolar protein sorting-associated protein 41 homolog [K20184]
* 122836825: PTB domain-containing engulfment adapter protein 1-like [K23285]
* gulp1a (122839546): PTB domain-containing engulfment adapter protein 1 isoform X1 [K23285]
* slc66a1 (122840329): solute carrier family 66 (lysosomal lysine-arginine transporter), member 1 [K23678]
* 122819351: multiple epidermal growth factor-like domains protein 10 [K24068]
* 122824061: multiple epidermal growth factor-like domains protein 11 isoform X1 [K24068]
* megf11 (122835028): multiple epidermal growth factor-like domains protein 11 isoform X1 [K24068]
* scarf1 (122833157): scavenger receptor class F member 1 [K24318]
* xkr6b (122825497): XK-related protein 4/6/7 [K26811]
* xkr6a (122827251): XK-related protein 4/6/7 [K26811]
* xkr7b (122835682): XK-related protein 4/6/7 [K26811]
* xkr7a (122838698): XK-related protein 4/6/7 [K26811]
* xkr4 (122840789): XK-related protein 4/6/7 [K26811]
* xkr9 (122824167): XK-related protein 9 [K26814]
* atp11a (122827496): phospholipid-transporting ATPase IH [K26934; EC 7.6.2.1]
* atp11c (122836843): phospholipid-transporting ATPase 11C isoform X1 [K26934; EC 7.6.2.1]
* atp11b (122838981): phospholipid-transporting ATPase IF isoform X1 [K26934; EC 7.6.2.1]
* 122839287: phospholipid-transporting ATPase IH-like isoform X1 [K26934; EC 7.6.2.1]
* 122825564: cell cycle control protein 50 [K26935]
* cdc50c (122839270): cell cycle control protein 50 [K26935]
* tmem30b (122845664): cell cycle control protein 50 [K26935]
* 122845868: cell cycle control protein 50 [K26935]
